AGORA2 Micrococcus luteus ERR2221282: Transport, extracellular
Organism: Micrococcus luteus ERR2221282
105 reactions and 58 genes.
Reactions are grouped by the subsystem they have in other AGORA2 strains.

reaction | equation | compartment | EC | gene rule | PMID
26DAPt2r: meso-2,6-Diaminoheptanedioate transport via proton symport, reversible | meso-2,6-Diaminoheptanedioate [extracellular] + H+ [extracellular] <=> meso-2,6-Diaminoheptanedioate [cytoplasm] + H+ [cytoplasm] | several | - | - | -
ACACt2: Acetoacetate Transport via Proton Symport | Acetoacetate [extracellular] + H+ [extracellular] <=> Acetoacetate [cytoplasm] + H+ [cytoplasm] | several | - | ERR2221282.contigs.RAST.CDS.2259 | -
ADNCNT3tc: Adenosine Transport Cnt3 | Adenosine [extracellular] + H+ [extracellular] <=> Adenosine [cytoplasm] + H+ [cytoplasm] | several | - | - | -
ALAASPabc: L-alanyl-L-aspartate transport via ABC system | L-alanyl-L-aspartate [extracellular] + ATP [cytoplasm] + H2O [cytoplasm] => ADP [cytoplasm] + L-alanyl-L-aspartate [cytoplasm] + H+ [cytoplasm] + phosphate [cytoplasm] | several | - | ERR2221282.contigs.RAST.CDS.1281 or ERR2221282.contigs.RAST.CDS.2230 or ERR2221282.contigs.RAST.CDS.1064 or ERR2221282.contigs.RAST.CDS.2227 or ERR2221282.contigs.RAST.CDS.1283 | -
ALAGLNabc: L-alanyl-L-glutamine transport via ABC system | L-alanyl-L-glutamine [extracellular] + ATP [cytoplasm] + H2O [cytoplasm] => ADP [cytoplasm] + L-alanyl-L-glutamine [cytoplasm] + H+ [cytoplasm] + phosphate [cytoplasm] | several | - | ERR2221282.contigs.RAST.CDS.1281 or ERR2221282.contigs.RAST.CDS.2230 or ERR2221282.contigs.RAST.CDS.1064 or ERR2221282.contigs.RAST.CDS.2227 or ERR2221282.contigs.RAST.CDS.1283 | -
ALAGLUabc: L-alanyl-L-glutamate transport via ABC system | L-alanyl-L-glutamate [extracellular] + ATP [cytoplasm] + H2O [cytoplasm] => ADP [cytoplasm] + L-alanyl-L-glutamate [cytoplasm] + H+ [cytoplasm] + phosphate [cytoplasm] | several | - | ERR2221282.contigs.RAST.CDS.1281 or ERR2221282.contigs.RAST.CDS.2230 or ERR2221282.contigs.RAST.CDS.2227 or ERR2221282.contigs.RAST.CDS.1064 or ERR2221282.contigs.RAST.CDS.1283 | -
ALAGLYabc: L-alanylglycine transport via ABC system | L-alanylglycine [extracellular] + ATP [cytoplasm] + H2O [cytoplasm] => ADP [cytoplasm] + L-alanylglycine [cytoplasm] + H+ [cytoplasm] + phosphate [cytoplasm] | several | - | ERR2221282.contigs.RAST.CDS.1281 or ERR2221282.contigs.RAST.CDS.2230 or ERR2221282.contigs.RAST.CDS.1064 or ERR2221282.contigs.RAST.CDS.2227 or ERR2221282.contigs.RAST.CDS.1283 | -
ALAHISabc: L-alanyl-L-histidine transport via ABC system | L-alanyl-L-histidine [extracellular] + ATP [cytoplasm] + H2O [cytoplasm] => ADP [cytoplasm] + L-alanyl-L-histidine [cytoplasm] + H+ [cytoplasm] + phosphate [cytoplasm] | several | - | ERR2221282.contigs.RAST.CDS.1281 or ERR2221282.contigs.RAST.CDS.2230 or ERR2221282.contigs.RAST.CDS.2227 or ERR2221282.contigs.RAST.CDS.1064 or ERR2221282.contigs.RAST.CDS.1283 | -
ALALEUabc: L-alanyl-L-leucine transport via ABC system | L-alanyl-L-leucine [extracellular] + ATP [cytoplasm] + H2O [cytoplasm] => ADP [cytoplasm] + L-alanyl-L-leucine [cytoplasm] + H+ [cytoplasm] + phosphate [cytoplasm] | several | - | ERR2221282.contigs.RAST.CDS.1281 or ERR2221282.contigs.RAST.CDS.2230 or ERR2221282.contigs.RAST.CDS.2227 or ERR2221282.contigs.RAST.CDS.1064 or ERR2221282.contigs.RAST.CDS.1283 | -
ALATHRabc: L-alanyl-L-threonine transport via ABC system | L-alanyl-L-threonine [extracellular] + ATP [cytoplasm] + H2O [cytoplasm] => ADP [cytoplasm] + L-alanyl-L-threonine [cytoplasm] + H+ [cytoplasm] + phosphate [cytoplasm] | several | - | ERR2221282.contigs.RAST.CDS.1281 or ERR2221282.contigs.RAST.CDS.2230 or ERR2221282.contigs.RAST.CDS.1064 or ERR2221282.contigs.RAST.CDS.2227 or ERR2221282.contigs.RAST.CDS.1283 | -
ALAt2r: L-Alanine Reversible Transport via Proton Symport | L-alanine [extracellular] + H+ [extracellular] <=> L-alanine [cytoplasm] + H+ [cytoplasm] | several | - | - | -
ALAt4r: Alanine-Sodium symporter | L-alanine [extracellular] + Sodium [extracellular] <=> L-alanine [cytoplasm] + Sodium [cytoplasm] | several | - | ERR2221282.contigs.RAST.CDS.755 or ERR2221282.contigs.RAST.CDS.2316 | -
ARB_Dabc: L-arabinose transport via ABC system | D-Arabinose [extracellular] + ATP [cytoplasm] + H2O [cytoplasm] => ADP [cytoplasm] + D-Arabinose [cytoplasm] + H+ [cytoplasm] + phosphate [cytoplasm] | several | - | - | -
ASNt2r: L-asparagine reversible transport via proton symport | L-asparagine [extracellular] + H+ [extracellular] <=> L-asparagine [cytoplasm] + H+ [cytoplasm] | several | - | - | -
BTNabc: Biotin transport via ABC system | ATP [cytoplasm] + Biotin [extracellular] + H2O [cytoplasm] => ADP [cytoplasm] + Biotin [cytoplasm] + H+ [cytoplasm] + phosphate [cytoplasm] | several | - | ERR2221282.contigs.RAST.CDS.191 | -
BUTt2r: Butyrate Transport via Proton Symport, Reversible | Butyrate [extracellular] + H+ [extracellular] <=> Butyrate [cytoplasm] + H+ [cytoplasm] | several | - | ERR2221282.contigs.RAST.CDS.2259 | -
CAt4i: Calcium transport via proton antiport, irreversible | calcium(2+) [extracellular] + H+ [cytoplasm] => calcium(2+) [cytoplasm] + H+ [extracellular] | several | - | - | -
CD2abc1: cadmium transport out via ABC system | ATP [cytoplasm] + Cadmium [cytoplasm] + H2O [cytoplasm] => ADP [cytoplasm] + Cadmium [extracellular] + H+ [cytoplasm] + phosphate [cytoplasm] | several | 3.6.3.3, 3.6.3.46 | ERR2221282.contigs.RAST.CDS.639 or ERR2221282.contigs.RAST.CDS.77 or ERR2221282.contigs.RAST.CDS.958 | -
CD2t6r: cadmium transport out via antiport, reversible | Cadmium [cytoplasm] + H+ [extracellular] + potassium [extracellular] <=> Cadmium [extracellular] + H+ [cytoplasm] + potassium [cytoplasm] | several | - | ERR2221282.contigs.RAST.CDS.2105 or ERR2221282.contigs.RAST.CDS.83 | -
Kt1r: potassium transport via uniport reversible (facilitated diffusion) | potassium [extracellular] <=> potassium [cytoplasm] | several | - | - | -
Kt3: potassium proton antiporter irreversible | H+ [extracellular] + potassium [cytoplasm] => H+ [cytoplasm] + potassium [extracellular] | several | - | ERR2221282.contigs.RAST.CDS.1650 or ERR2221282.contigs.RAST.CDS.1216 or ERR2221282.contigs.RAST.CDS.1916 or ERR2221282.contigs.RAST.CDS.1649 or ERR2221282.contigs.RAST.CDS.1917 or ERR2221282.contigs.RAST.CDS.1215 | -
ZN2t4: Zinc transport out via antiport | H+ [extracellular] + potassium [extracellular] + Zinc [cytoplasm] <=> H+ [cytoplasm] + potassium [cytoplasm] + Zinc [extracellular] | several | - | ERR2221282.contigs.RAST.CDS.2105 or ERR2221282.contigs.RAST.CDS.83 | -
ZNabc: zinc transport via ABC system | ATP [cytoplasm] + H2O [cytoplasm] + Zinc [extracellular] => ADP [cytoplasm] + H+ [cytoplasm] + phosphate [cytoplasm] + Zinc [cytoplasm] | several | 3.6.3.5 | ERR2221282.contigs.RAST.CDS.1129 and ERR2221282.contigs.RAST.CDS.1128 and ERR2221282.contigs.RAST.CDS.1127 | -
CGLYabc: L-cysteinylglycine transport via ABC system | ATP [cytoplasm] + L-cysteinylglycine [extracellular] + H2O [cytoplasm] => ADP [cytoplasm] + L-cysteinylglycine [cytoplasm] + H+ [cytoplasm] + phosphate [cytoplasm] | several | - | ERR2221282.contigs.RAST.CDS.1281 or ERR2221282.contigs.RAST.CDS.2230 or ERR2221282.contigs.RAST.CDS.1064 or ERR2221282.contigs.RAST.CDS.2227 or ERR2221282.contigs.RAST.CDS.1283 | -
CHLt2r: choline transport via proton symport, reversible | Choline [extracellular] + H+ [extracellular] <=> Choline [cytoplasm] + H+ [cytoplasm] | several | - | ERR2221282.contigs.RAST.CDS.1986 or ERR2221282.contigs.RAST.CDS.2239 | -
CO2t: CO2 Transporter via Diffusion | CO2 [extracellular] <=> CO2 [cytoplasm] | several | - | - | -
COBALTt5: cobalt transport in/out via permease (no H+) | Co2+ [cytoplasm] <=> Co2+ [extracellular] | several | - | ERR2221282.contigs.RAST.CDS.2247 | -
CYSt2r: L-cysteine reversible transport via proton symport | L-cysteine [extracellular] + H+ [extracellular] <=> L-cysteine [cytoplasm] + H+ [cytoplasm] | several | - | - | -
FE2abc: iron (II) transport via ABC system | ATP [cytoplasm] + Fe2+ [extracellular] + H2O [cytoplasm] => ADP [cytoplasm] + Fe2+ [cytoplasm] + H+ [cytoplasm] + phosphate [cytoplasm] | several | - | - | -
FE3abc: iron (III) transport via ABC system | ATP [cytoplasm] + Fe3+ [extracellular] + H2O [cytoplasm] => ADP [cytoplasm] + Fe3+ [cytoplasm] + H+ [cytoplasm] + phosphate [cytoplasm] | several | 3.6.3.30 | - | -
FORt2r: formate transport in via proton symport | Formate [extracellular] + H+ [extracellular] <=> Formate [cytoplasm] + H+ [cytoplasm] | several | - | ERR2221282.contigs.RAST.CDS.1321 | -
FRUt2r: D-fructose transport in via proton symport reversible | D-Fructose [extracellular] + H+ [extracellular] <=> D-Fructose [cytoplasm] + H+ [cytoplasm] | several | - | - | -
FUMt2r: fumarate reversible transport via symport | Fumarate [extracellular] + H+ [extracellular] <=> Fumarate [cytoplasm] + H+ [cytoplasm] | several | - | ERR2221282.contigs.RAST.CDS.25 | -
GCALDt: Glycoaldehydye reversible transport | glycolaldehyde [extracellular] <=> glycolaldehyde [cytoplasm] | several | - | - | -
GLCabc: D-glucose transport via ABC system | ATP [cytoplasm] + D-glucose [extracellular] + H2O [cytoplasm] => ADP [cytoplasm] + D-glucose [cytoplasm] + H+ [cytoplasm] + phosphate [cytoplasm] | several | 3.6.3.17 | - | -
GLCt2: D-glucose transport in via proton symport | D-glucose [extracellular] + H+ [extracellular] => D-glucose [cytoplasm] + H+ [cytoplasm] | several | - | ERR2221282.contigs.RAST.CDS.1303 | -
GLUt2r: L-glutamate transport via proton symport, reversible | L-glutamate [extracellular] + H+ [extracellular] <=> L-glutamate [cytoplasm] + H+ [cytoplasm] | several | - | ERR2221282.contigs.RAST.CDS.1985 | -
GLYASNabc: Glycyl-L-asparagine transport via ABC system | ATP [cytoplasm] + Glycyl-L-asparagine [extracellular] + H2O [cytoplasm] => ADP [cytoplasm] + Glycyl-L-asparagine [cytoplasm] + H+ [cytoplasm] + phosphate [cytoplasm] | several | - | ERR2221282.contigs.RAST.CDS.1281 or ERR2221282.contigs.RAST.CDS.2230 or ERR2221282.contigs.RAST.CDS.2227 or ERR2221282.contigs.RAST.CDS.1064 or ERR2221282.contigs.RAST.CDS.1283 | -
GLYASPabc: Glycyl-L-aspartate transport via ABC system | ATP [cytoplasm] + Glycyl-L-aspartate [extracellular] + H2O [cytoplasm] => ADP [cytoplasm] + Glycyl-L-aspartate [cytoplasm] + H+ [cytoplasm] + phosphate [cytoplasm] | several | - | ERR2221282.contigs.RAST.CDS.1281 or ERR2221282.contigs.RAST.CDS.2230 or ERR2221282.contigs.RAST.CDS.1064 or ERR2221282.contigs.RAST.CDS.2227 or ERR2221282.contigs.RAST.CDS.1283 | -
GLYBabc: Glycine betaine transport via ABC system | ATP [cytoplasm] + glycine betaine [extracellular] + H2O [cytoplasm] => ADP [cytoplasm] + glycine betaine [cytoplasm] + H+ [cytoplasm] + phosphate [cytoplasm] | several | - | ERR2221282.contigs.RAST.CDS.1300 | -
GLYCYSabc: Gly-Cys ABC transporter | ATP [cytoplasm] + Gly-Cys [extracellular] + H2O [cytoplasm] => ADP [cytoplasm] + Gly-Cys [cytoplasm] + H+ [cytoplasm] + phosphate [cytoplasm] | several | - | ERR2221282.contigs.RAST.CDS.1281 or ERR2221282.contigs.RAST.CDS.2230 or ERR2221282.contigs.RAST.CDS.2227 or ERR2221282.contigs.RAST.CDS.1064 or ERR2221282.contigs.RAST.CDS.1283 | -
GLYCt: Glycerol Transport via Channel | Glycerol [cytoplasm] <=> Glycerol [extracellular] | several | - | ERR2221282.contigs.RAST.CDS.776 | -
GLYGLNabc: Glycyl-L-glutamine transport via ABC system | ATP [cytoplasm] + Glycyl-L-glutamine [extracellular] + H2O [cytoplasm] => ADP [cytoplasm] + Glycyl-L-glutamine [cytoplasm] + H+ [cytoplasm] + phosphate [cytoplasm] | several | - | ERR2221282.contigs.RAST.CDS.1281 or ERR2221282.contigs.RAST.CDS.2230 or ERR2221282.contigs.RAST.CDS.1064 or ERR2221282.contigs.RAST.CDS.2227 or ERR2221282.contigs.RAST.CDS.1283 | -
GLYGLUabc: Glycyl-L-glutamate transport via ABC system | ATP [cytoplasm] + Glycyl-L-glutamate [extracellular] + H2O [cytoplasm] => ADP [cytoplasm] + Glycyl-L-glutamate [cytoplasm] + H+ [cytoplasm] + phosphate [cytoplasm] | several | - | ERR2221282.contigs.RAST.CDS.1281 or ERR2221282.contigs.RAST.CDS.2230 or ERR2221282.contigs.RAST.CDS.2227 or ERR2221282.contigs.RAST.CDS.1064 or ERR2221282.contigs.RAST.CDS.1283 | -
GLYLEUPEPT1tc: Transport of Glycylleucine by the Apical Pept1 Amino Acid Transporters | Glycylleucine [extracellular] + H+ [extracellular] => Glycylleucine [cytoplasm] + H+ [cytoplasm] | several | - | ERR2221282.contigs.RAST.CDS.1281 or ERR2221282.contigs.RAST.CDS.2230 or ERR2221282.contigs.RAST.CDS.2227 or ERR2221282.contigs.RAST.CDS.1064 or ERR2221282.contigs.RAST.CDS.1283 | -
GLYMETabc: Glycyl-L-methionine transport via ABC system | ATP [cytoplasm] + Glycyl-L-methionine [extracellular] + H2O [cytoplasm] => ADP [cytoplasm] + Glycyl-L-methionine [cytoplasm] + H+ [cytoplasm] + phosphate [cytoplasm] | several | - | ERR2221282.contigs.RAST.CDS.1281 or ERR2221282.contigs.RAST.CDS.2230 or ERR2221282.contigs.RAST.CDS.2227 or ERR2221282.contigs.RAST.CDS.1064 or ERR2221282.contigs.RAST.CDS.1283 | -
GLYPHEabc: Glycyl-L-phenylalanine transport via ABC system | ATP [cytoplasm] + Glycylphenylalanine [extracellular] + H2O [cytoplasm] => ADP [cytoplasm] + Glycylphenylalanine [cytoplasm] + H+ [cytoplasm] + phosphate [cytoplasm] | several | - | ERR2221282.contigs.RAST.CDS.1281 or ERR2221282.contigs.RAST.CDS.2230 or ERR2221282.contigs.RAST.CDS.1064 or ERR2221282.contigs.RAST.CDS.2227 or ERR2221282.contigs.RAST.CDS.1283 | -
GLYPROabc: Glycyl-L-proline transport via ABC system | ATP [cytoplasm] + Glycylproline [extracellular] + H2O [cytoplasm] => ADP [cytoplasm] + Glycylproline [cytoplasm] + H+ [cytoplasm] + phosphate [cytoplasm] | several | - | ERR2221282.contigs.RAST.CDS.1281 or ERR2221282.contigs.RAST.CDS.2230 or ERR2221282.contigs.RAST.CDS.1064 or ERR2221282.contigs.RAST.CDS.2227 or ERR2221282.contigs.RAST.CDS.1283 | -
GLYTYRabc: Glycyl-L-tyrosine transport via ABC system | ATP [cytoplasm] + Glycyl-L-tyrosine [extracellular] + H2O [cytoplasm] => ADP [cytoplasm] + Glycyl-L-tyrosine [cytoplasm] + H+ [cytoplasm] + phosphate [cytoplasm] | several | - | ERR2221282.contigs.RAST.CDS.1281 or ERR2221282.contigs.RAST.CDS.2230 or ERR2221282.contigs.RAST.CDS.1064 or ERR2221282.contigs.RAST.CDS.2227 or ERR2221282.contigs.RAST.CDS.1283 | -
H2Ot: H2O Transport via Diffusion | H2O [extracellular] <=> H2O [cytoplasm] | several | - | - | -
H2St: h2s transport (diffusion) | Hydrogen sulfide [extracellular] <=> Hydrogen sulfide [cytoplasm] | several | - | - | -
HEMEti: Heme transport via ABC system | ATP [cytoplasm] + H2O [cytoplasm] + Protoheme [extracellular] => ADP [cytoplasm] + H+ [cytoplasm] + Protoheme [cytoplasm] + phosphate [cytoplasm] | several | 3.6.3.41 | - | -
HG2abc: Mercury (Hg+2) ABC transporter | ATP [cytoplasm] + H2O [cytoplasm] + Hg2+ [cytoplasm] => ADP [cytoplasm] + H+ [cytoplasm] + Hg2+ [extracellular] + phosphate [cytoplasm] | several | - | ERR2221282.contigs.RAST.CDS.77 or ERR2221282.contigs.RAST.CDS.958 or ERR2221282.contigs.RAST.CDS.639 | -
HYXNt: Hypoxanthine Transport | Hypoxanthine [extracellular] <=> Hypoxanthine [cytoplasm] | several | - | ERR2221282.contigs.RAST.CDS.1679 | -
ILEt2r: L-isoleucine reversible transport via proton symport | H+ [extracellular] + L-isoleucine [extracellular] <=> H+ [cytoplasm] + L-isoleucine [cytoplasm] | several | - | ERR2221282.contigs.RAST.CDS.1242 | -
INSt2i: inosine transport in via proton symport, irreversible | H+ [extracellular] + Inosine [extracellular] => H+ [cytoplasm] + Inosine [cytoplasm] | several | - | - | -
LEUt2r: L-leucine reversible transport via proton symport | H+ [extracellular] + L-leucine [extracellular] <=> H+ [cytoplasm] + L-leucine [cytoplasm] | several | - | ERR2221282.contigs.RAST.CDS.1242 | -
L_LACt2r: L-Lactate Reversible Transport via Proton Symport | H+ [extracellular] + L-lactate [extracellular] <=> H+ [cytoplasm] + L-lactate [cytoplasm] | several | - | ERR2221282.contigs.RAST.CDS.556 | -
MALTHXabc: maltohexaose transport via ABC system | ATP [cytoplasm] + H2O [cytoplasm] + Maltohexaose [extracellular] => ADP [cytoplasm] + H+ [cytoplasm] + Maltohexaose [cytoplasm] + phosphate [cytoplasm] | several | - | ERR2221282.contigs.RAST.CDS.1449 or ERR2221282.contigs.RAST.CDS.1447 | -
MALTTRabc: Maltotriose transport via ABC system | ATP [cytoplasm] + H2O [cytoplasm] + maltotriose [extracellular] => ADP [cytoplasm] + H+ [cytoplasm] + maltotriose [cytoplasm] + phosphate [cytoplasm] | several | 3.6.3 | unknown gene and ERR2221282.contigs.RAST.CDS.1449 and ERR2221282.contigs.RAST.CDS.1447 and unknown gene | -
MALTabc: maltose transport via ABC system | ATP [cytoplasm] + H2O [cytoplasm] + Maltose [extracellular] => ADP [cytoplasm] + H+ [cytoplasm] + Maltose [cytoplasm] + phosphate [cytoplasm] | several | 3.6.3.19 | ERR2221282.contigs.RAST.CDS.1447 or (unknown gene and ERR2221282.contigs.RAST.CDS.1449 and unknown gene) | -
METALAabc: L-methionyl-L-alanine transport via ABC system | ATP [cytoplasm] + H2O [cytoplasm] + L-methionyl-L-alanine [extracellular] => ADP [cytoplasm] + H+ [cytoplasm] + L-methionyl-L-alanine [cytoplasm] + phosphate [cytoplasm] | several | - | ERR2221282.contigs.RAST.CDS.1281 or ERR2221282.contigs.RAST.CDS.2230 or ERR2221282.contigs.RAST.CDS.1064 or ERR2221282.contigs.RAST.CDS.2227 or ERR2221282.contigs.RAST.CDS.1283 | -
METDabc: D-methionine transport via ABC system | ATP [cytoplasm] + H2O [cytoplasm] + D-Methionine [extracellular] => ADP [cytoplasm] + H+ [cytoplasm] + D-Methionine [cytoplasm] + phosphate [cytoplasm] | several | - | ERR2221282.contigs.RAST.CDS.902 and ERR2221282.contigs.RAST.CDS.900 and unknown gene | -
METSOX1abc: L-methionine S-oxide transport via ABC system | ATP [cytoplasm] + H2O [cytoplasm] + L-Methionine Sulfoxide [extracellular] => ADP [cytoplasm] + H+ [cytoplasm] + L-Methionine Sulfoxide [cytoplasm] + phosphate [cytoplasm] | several | - | unknown gene and ERR2221282.contigs.RAST.CDS.902 and ERR2221282.contigs.RAST.CDS.900 | -
METSOX2abc: L-methionine R-oxide transport via ABC system | ATP [cytoplasm] + H2O [cytoplasm] + L-methionine-R-sulfoxide [extracellular] => ADP [cytoplasm] + H+ [cytoplasm] + L-methionine-R-sulfoxide [cytoplasm] + phosphate [cytoplasm] | several | - | unknown gene and ERR2221282.contigs.RAST.CDS.902 and ERR2221282.contigs.RAST.CDS.900 | -
METabc: L-methionine transport via ABC system | ATP [cytoplasm] + H2O [cytoplasm] + L-methionine [extracellular] => ADP [cytoplasm] + H+ [cytoplasm] + L-methionine [cytoplasm] + phosphate [cytoplasm] | several | - | ERR2221282.contigs.RAST.CDS.902 and ERR2221282.contigs.RAST.CDS.900 and unknown gene | -
MK7te: Menaquinone secretion (menaquinone 7) | Menaquinone 7 [extracellular] => Menaquinone 7 [cytoplasm] | several | - | - | -
MNt2: manganese transport in via proton symport | H+ [extracellular] + Mn2+ [extracellular] => H+ [cytoplasm] + Mn2+ [cytoplasm] | several | - | ERR2221282.contigs.RAST.CDS.2340 or ERR2221282.contigs.RAST.CDS.86 | -
NAt3_1: Sodium Proton Antiporter (H:Na Is 1:1) | H+ [extracellular] + Sodium [cytoplasm] <=> H+ [cytoplasm] + Sodium [extracellular] | several | - | ERR2221282.contigs.RAST.CDS.630 and unknown gene | -
NH4tb: Transport of Ammonium ion | Ammonium [extracellular] <=> Ammonium [cytoplasm] | several | 3.2.1.18 | - | -
NIabc: nickel transport via ABC system | ATP [cytoplasm] + H2O [cytoplasm] + nickel [extracellular] => ADP [cytoplasm] + H+ [cytoplasm] + nickel [cytoplasm] + phosphate [cytoplasm] | several | 3.6.3.24 | ERR2221282.contigs.RAST.CDS.122 | -
O2t5i: O2 transport in via diffusion | O2 [extracellular] => O2 [cytoplasm] | several | - | - | -
OCDCAt2: Octadecanoate transport via proton symport | H+ [extracellular] + octadecanoate (n-C18:0) [extracellular] => H+ [cytoplasm] + octadecanoate (n-C18:0) [cytoplasm] | several | - | - | -
OXAte: Oxalate secretion by diffusion | oxalate(2-) [cytoplasm] => oxalate(2-) [extracellular] | several | - | - | -
PBt: Lead (Pb+2) ABC transporter | ATP [cytoplasm] + H2O [cytoplasm] + Lead [cytoplasm] => ADP [cytoplasm] + H+ [cytoplasm] + Lead [extracellular] + phosphate [cytoplasm] | several | - | ERR2221282.contigs.RAST.CDS.639 or ERR2221282.contigs.RAST.CDS.77 or ERR2221282.contigs.RAST.CDS.958 | -
PIabc: phosphate transport via ABC system | ATP [cytoplasm] + H2O [cytoplasm] + phosphate [extracellular] => ADP [cytoplasm] + H+ [cytoplasm] + 2 phosphate [cytoplasm] | several | 3.6.3.27 | ERR2221282.contigs.RAST.CDS.2217 and ERR2221282.contigs.RAST.CDS.2216 and ERR2221282.contigs.RAST.CDS.2219 and ERR2221282.contigs.RAST.CDS.2218 | -
PIt6b: Transport of Orthophosphate | H+ [extracellular] + phosphate [extracellular] <=> H+ [cytoplasm] + phosphate [cytoplasm] | several | 3.2.1.18 | ERR2221282.contigs.RAST.CDS.2220 | -
PPAt2r: Propionate transport via proton symport reversible | H+ [cytoplasm] + Propionate [cytoplasm] <=> H+ [extracellular] + Propionate [extracellular] | several | - | - | -
PPIt2e: Diphosphate export via proton symport | H+ [cytoplasm] + Diphosphate [cytoplasm] => H+ [extracellular] + Diphosphate [extracellular] | several | - | ERR2221282.contigs.RAST.CDS.2220 | -
PROPAT4te: Transport of Proline via Pat4 | L-proline [extracellular] <=> L-proline [cytoplasm] | several | - | ERR2221282.contigs.RAST.CDS.606 | -
PROabc: L-proline transport via ABC system | ATP [cytoplasm] + H2O [cytoplasm] + L-proline [extracellular] => ADP [cytoplasm] + H+ [cytoplasm] + phosphate [cytoplasm] + L-proline [cytoplasm] | several | - | ERR2221282.contigs.RAST.CDS.1300 | -
PROt2: L proline transport in via proton symport | H+ [extracellular] + L-proline [extracellular] => H+ [cytoplasm] + L-proline [cytoplasm] | several | - | ERR2221282.contigs.RAST.CDS.606 | -
PYRt2r: Transport of Pyruvate Reversible via Proton Symport | H+ [extracellular] + Pyruvate [extracellular] <=> H+ [cytoplasm] + Pyruvate [cytoplasm] | several | - | - | -
SALCpts: salicin transport via PEP:Pyr PTS | Phosphoenolpyruvate [cytoplasm] + Salicin [extracellular] => Pyruvate [cytoplasm] + Salicin 6-phosphate [cytoplasm] | several | - | - | -
SERt2r: L-serine reversible transport via proton symport | H+ [extracellular] + L-serine [extracellular] <=> H+ [cytoplasm] + L-serine [cytoplasm] | several | - | - | -
SO4t2: sulfate transport in via proton symport | H+ [extracellular] + sulfate [extracellular] <=> H+ [cytoplasm] + sulfate [cytoplasm] | several | - | ERR2221282.contigs.RAST.CDS.101 or ERR2221282.contigs.RAST.CDS.659 | -
SPMDabc: spermidine transport via ABC system | ATP [cytoplasm] + H2O [cytoplasm] + Spermidine [extracellular] => ADP [cytoplasm] + H+ [cytoplasm] + phosphate [cytoplasm] + Spermidine [cytoplasm] | several | 3.6.3.31 | - | -
SUCCt2r: succinate transport via proton symport | H+ [extracellular] + Succinate [extracellular] <=> H+ [cytoplasm] + Succinate [cytoplasm] | several | - | - | -
SUCRt2: sucrose transport in via proton symport | H+ [extracellular] + Sucrose [extracellular] => H+ [cytoplasm] + Sucrose [cytoplasm] | several | - | - | -
THMabc: thiamine transport via ABC system | ATP [cytoplasm] + H2O [cytoplasm] + Thiamin [extracellular] => ADP [cytoplasm] + H+ [cytoplasm] + phosphate [cytoplasm] + Thiamin [cytoplasm] | several | - | ERR2221282.contigs.RAST.CDS.1526 and ERR2221282.contigs.RAST.CDS.1527 and unknown gene | -
TREabc: trehalose  transport via ABC system | ATP [cytoplasm] + H2O [cytoplasm] + Trehalose [extracellular] => ADP [cytoplasm] + H+ [cytoplasm] + phosphate [cytoplasm] + Trehalose [cytoplasm] | several | - | - | -
URAt2r: uracil transport in via proton symport reversible | H+ [extracellular] + uracil [extracellular] <=> H+ [cytoplasm] + uracil [cytoplasm] | several | - | ERR2221282.contigs.RAST.CDS.2150 | -
UREAt: Urea Transport via Facilitate Diffusion | Urea [extracellular] <=> Urea [cytoplasm] | several | - | ERR2221282.contigs.RAST.CDS.121 | -
VALt2r: L-valine reversible transport via proton symport | H+ [extracellular] + L-valine [extracellular] <=> H+ [cytoplasm] + L-valine [cytoplasm] | several | - | ERR2221282.contigs.RAST.CDS.1242 | -
r1144: Major Facilitator (Mfs) Tcdb:2.A.18.6.3 | L-glutamate [extracellular] + Sodium [extracellular] => L-glutamate [cytoplasm] + Sodium [cytoplasm] | several | - | ERR2221282.contigs.RAST.CDS.1985 or ERR2221282.contigs.RAST.CDS.1227 | -
r2137: Major Facilitator(MFS) TCDB:2.A.1.14.6 | Chloride [extracellular] <=> Chloride [cytoplasm] | several | - | - | -
Cuabc: Copper transport via ABC system | ATP [cytoplasm] + Cu2+ [extracellular] + H2O [cytoplasm] => ADP [cytoplasm] + Cu2+ [cytoplasm] + H+ [cytoplasm] + phosphate [cytoplasm] | several | 3.6.3.4 | ERR2221282.contigs.RAST.CDS.958 or ERR2221282.contigs.RAST.CDS.77 or ERR2221282.contigs.RAST.CDS.639 | -
Cut1: Copper export via ATPase | ATP [cytoplasm] + Cu2+ [cytoplasm] + H2O [cytoplasm] => ADP [cytoplasm] + Cu2+ [extracellular] + H+ [cytoplasm] + phosphate [cytoplasm] | several | 3.6.3, 3.6.3.4 | ERR2221282.contigs.RAST.CDS.639 or ERR2221282.contigs.RAST.CDS.77 or ERR2221282.contigs.RAST.CDS.958 | -
D_GLUMANt: glucose/mannose:H+ permease | D-Glutamate [extracellular] + H+ [cytoplasm] + D-Mannose [cytoplasm] <=> D-Glutamate [cytoplasm] + H+ [extracellular] + D-Mannose [extracellular] | several | - | ERR2221282.contigs.RAST.CDS.1303 | -
MANabc: mannose transport via ABC transporter | ATP [cytoplasm] + H2O [cytoplasm] + D-Mannose [extracellular] => ADP [cytoplasm] + H+ [cytoplasm] + D-Mannose [cytoplasm] + phosphate [cytoplasm] | several | - | - | -
MANt2r: D-mannose transport in via proton symport reversible | H+ [extracellular] + D-Mannose [extracellular] <=> H+ [cytoplasm] + D-Mannose [cytoplasm] | several | - | ERR2221282.contigs.RAST.CDS.1303 | -
LYSt2r: L-lysine reversible transport via proton symport | H+ [extracellular] + L-lysine [extracellular] <=> H+ [cytoplasm] + L-lysine [cytoplasm] | several | - | ERR2221282.contigs.RAST.CDS.2156 | -
LYSt3: L-lysine transport out via proton antiport (cytoplasm to extracellular) | H+ [extracellular] + L-lysine [cytoplasm] => H+ [cytoplasm] + L-lysine [extracellular] | several | - | ERR2221282.contigs.RAST.CDS.322 | -
MG2abc: magnesium transport via ABC system | ATP [cytoplasm] + H2O [cytoplasm] + magnesium [extracellular] => ADP [cytoplasm] + H+ [cytoplasm] + magnesium [cytoplasm] + phosphate [cytoplasm] | several | 3.6.3.2 | - | -
MGt5: magnesium transport in/out via permease (no H+) | magnesium [cytoplasm] <=> magnesium [extracellular] | several | - | ERR2221282.contigs.RAST.CDS.2247 | -